Organism: Caenorhabditis elegans

Inferred computationally, by protein orthology, from the curated human pathway; names of forms and residue numbers follow that pathway's proteins.

Steps in order:

Step 1. Calcium Binds Caldesmon
Inputs: Inactive Myosin Actin Contractile Complex [plasma membrane] + Ca2+ [cytosol]
Outputs: Calcium Bound Myosin Actin Complex [plasma membrane]
Where:
  Inactive Myosin Actin Contractile Complex = complex of 4 Phosphorylated Smooth Muscle Myosin Light Chain, integrin:cytoskeletal adhesion complex, F-actin (ACTA2,ACTG2:ATP), lev-11(1-284), Homologues of LMOD1, Ghost homologue of CALD1, 2 Homologues of MYH11
  Phosphorylated Smooth Muscle Myosin Light Chain = any of Homologues of p-S20-MYL6B, Homologues of p-S20-MYL6, Homologues of p-S,T-MYL10, Homologues of p-S16-MYLPF, p-S19-MYL12A (mlc-4), p-S21-MYL5 (mlc-2), Homologues of p-S23-MYL7
  Homologues of p-S20-MYL6B = any of phospho-mlc-3, phospho-mlc-6, phospho-mlc-7, phospho-mlc-5
  phospho-mlc-3: with O-phospho-L-serine at 20
  phospho-mlc-6: with O-phospho-L-serine at 20
  phospho-mlc-7: with O-phospho-L-serine at 20
  phospho-mlc-5: with O-phospho-L-serine at 20
  Homologues of p-S20-MYL6 = any of phospho-mlc-3, phospho-mlc-6, phospho-mlc-7, phospho-mlc-5
  Homologues of p-S,T-MYL10 = any of p-S,T-MYL10 (mlc-1), p-S,T-MYL10 (mlc-2)
  p-S,T-MYL10 (mlc-1): with O-phospho-L-serine, O-phospho-L-threonine
  p-S,T-MYL10 (mlc-2): with O-phospho-L-serine, O-phospho-L-threonine
  Homologues of p-S16-MYLPF = any of p-S16-MYLPF (mlc-1), p-S16-MYLPF (mlc-2)
  p-S16-MYLPF (mlc-1): with O-phospho-L-serine at 16
  p-S16-MYLPF (mlc-2): with O-phospho-L-serine at 16
  p-S19-MYL12A (mlc-4): with O-phospho-L-serine at 19
  p-S21-MYL5 (mlc-2): with O-phospho-L-serine at 21
  Homologues of p-S23-MYL7 = any of p-S23-MYL7 (mlc-1), p-S23-MYL7 (mlc-2)
  p-S23-MYL7 (mlc-1): with O-phospho-L-serine at 23
  p-S23-MYL7 (mlc-2): with O-phospho-L-serine at 23
  integrin:cytoskeletal adhesion complex = complex of ina-1, 2 tln-1, sorb-1, Homologues of SORBS1, pat-3, deb-1, pxl-1
  Homologues of SORBS1 = any of sorb-1, SORBS1 (C36E8.4)
  Homologues of LMOD1 = any of unc-94, tmd-2
  Homologues of MYH11 = any of MYH11 (C18C4.7), MYH11 (nmy-2), MYH11 (nmy-1)
  Calcium Bound Myosin Actin Complex = complex of 4 Phosphorylated Smooth Muscle Myosin Light Chain, integrin:cytoskeletal adhesion complex, F-actin (ACTA2,ACTG2:ATP), Caldesmon:Calcium Complex, lev-11(1-284), Homologues of LMOD1, 2 Homologues of MYH11
  Caldesmon:Calcium Complex = complex of Ca2+, Ghost homologue of CALD1
References, PMID: 11457814, 1930128
Followed by: step 2

Step 2. Release Of ADP From Myosin
Inputs: ADP:Calcium Bound Myosin Actin Complex [plasma membrane]
Outputs: 2 ADP [cytosol] + Calcium Bound Myosin Actin Complex [plasma membrane]
Where:
  ADP:Calcium Bound Myosin Actin Complex = complex of integrin:cytoskeletal adhesion complex, F-actin (ACTA2,ACTG2:ATP), lev-11(1-284), Homologues of LMOD1, p-S759, S789 CALD1:Calcium Complex, ADP Bound Smooth Muscle Myosin Complex
  p-S759, S789 CALD1:Calcium Complex = complex of Ca2+, Ghost homologue of p-S759, S789 CALD1
  ADP Bound Smooth Muscle Myosin Complex = complex of 4 Phosphorylated Smooth Muscle Myosin Light Chain, 2 ADP, 2 Homologues of MYH11
References, PMID: 3780718, 2526655
Followed by: step 3

Step 3. Myosin Binds ATP
Inputs: 2 ATP [cytosol] + p-S CALD1-Calcium Bound Myosin Actin Complex [plasma membrane]
Outputs: ATP:Calcium Bound Myosin Actin Complex [plasma membrane]
Where:
  p-S CALD1-Calcium Bound Myosin Actin Complex = complex of 4 Phosphorylated Smooth Muscle Myosin Light Chain, integrin:cytoskeletal adhesion complex, F-actin (ACTA2,ACTG2:ATP), lev-11(1-284), Homologues of LMOD1, p-S759, S789 CALD1:Calcium Complex, 2 Homologues of MYH11
  ATP:Calcium Bound Myosin Actin Complex = complex of integrin:cytoskeletal adhesion complex, F-actin (ACTA2,ACTG2:ATP), lev-11(1-284), ATP Bound Smooth Muscle Myosin Complex, Homologues of LMOD1, p-S759, S789 CALD1:Calcium Complex
  ATP Bound Smooth Muscle Myosin Complex = complex of 4 Phosphorylated Smooth Muscle Myosin Light Chain, 2 ATP, 2 Homologues of MYH11
References, PMID: 3780718, 2764880, 2526655
Followed by: step 4

Step 4. ATP Hydrolysis By Myosin
Inputs: ATP:Calcium Bound Myosin Actin Complex [plasma membrane]
Outputs: ADP:Calcium Bound Myosin Actin Complex [plasma membrane] + 2 Pi [cytosol]
Catalyst: ATP Bound Smooth Muscle Myosin Complex [cytosol], myosin phosphatase activity (EC 3.1.3.16)
References, PMID: 3780718, 2526655
Followed by: step 2

Members (20): C18C4.7, C36E8.4, deb-1, ina-1, lev-11, mlc-1, mlc-2, mlc-3, mlc-4, mlc-5, mlc-6, mlc-7, nmy-1, nmy-2, pat-3, pxl-1, sorb-1, tln-1, tmd-2, unc-94

Pathway: Smooth Muscle Contraction
Reactome R-CEL-445355; GO: muscle contraction (GO:0006936)

Parent pathway: Muscle contraction

References, PMID: 14627618, 10679361, 18596210